C5-Branched dibasic acid metabolism - Deinococcus gobiensis
KEGG pathway dgo00660
Organism: Deinococcus gobiensis (Prokaryotes > Bacteria > Deinococcota > Deinococcus)
The steps and any description are KEGG's general ones. This genome's genes are matched to them by orthology.
Class: Metabolism > Carbohydrate metabolism

Isoleucine biosynthesis, pyruvate => 2-oxobutanoate (module M00535, partly present)
1) Pyruvate => (R)-2-Methylmalate. Reaction R07399. No gene is listed for this step.
2) (R)-2-Methylmalate <=> 2-Methylmaleate. (R)-2-Methylmalate <=> 2-Methylmaleate + H2O (R03896, EC 4.2.1.35). Catalysed by 3-isopropylmalate/(R)-2-methylmalate dehydratase large subunit: leuC (DGo_CA1077); 3-isopropylmalate/(R)-2-methylmalate dehydratase small subunit: leuD (DGo_CA1080).
3) 2-Methylmaleate <=> D-erythro-3-Methylmalate. 2-Methylmaleate + H2O <=> D-erythro-3-Methylmalate (R03898, EC 4.2.1.35). Catalysed by 3-isopropylmalate/(R)-2-methylmalate dehydratase large subunit: leuC; 3-isopropylmalate/(R)-2-methylmalate dehydratase small subunit: leuD.
4) D-erythro-3-Methylmalate <=> 2-Oxobutanoate. 2-Oxobutanoate + CO2 + NADH + H+ <=> D-erythro-3-Methylmalate + NAD+ (R00994, EC 1.1.1.85). Catalysed by 3-isopropylmalate dehydrogenase: DGo_CA1081.

Further reactions
Pyruvate => (S)-2-Acetolactate. (S)-2-Acetolactate + CO2 <=> 2 Pyruvate (R00226, EC 2.2.1.6). Catalysed by acetolactate synthase I/II/III large subunit: DGo_CA1927; acetolactate synthase I/III small subunit: ilvN (DGo_CA1928).
Itaconate <=> Itaconyl-CoA. ATP + Itaconate + CoA <=> ADP + Orthophosphate + Itaconyl-CoA (R02404, EC 6.2.1.5). Catalysed by succinyl-CoA synthetase alpha subunit: DGo_CA1596; succinyl-CoA synthetase beta subunit: DGo_CA1597.
